# Klebsiella pneumoniae WCHKP115068

Carbohydrate-active enzymes of this genome, by CAZy family (locus or protein name [GenBank protein]).
Taxonomy ID: 573
Lineage: cellular organisms; Bacteria; Pseudomonadati; Pseudomonadota; Gammaproteobacteria; Enterobacterales; Enterobacteriaceae; Klebsiella; complex; Klebsiella pneumoniae
Glycoside Hydrolases (GH) in 71 proteins; GlycosylTransferases (GT) in 42 proteins; Polysaccharide Lyases (PL) in 1 proteins; Carbohydrate Esterases (CE) in 5 proteins; Carbohydrate-Binding Modules (CBM) in 13 proteins

GH1 (8): DVJ72_12865 [QBI07702.1]; DVJ72_25995 [QBI10080.1]; DVJ72_24280 [QBI09766.1]; DVJ72_19390 [QBI08897.1]; DVJ72_22990 (AscB) [QBI09528.1]; DVJ72_27290 [QBI10325.1]; DVJ72_26875 [QBI10249.1]; DVJ72_25905 [QBI10063.1]
GH2 (1): DVJ72_17450 [QBI08539.1]
GH3 (2): DVJ72_14410 (NagZ) [QBI07980.1]; DVJ72_22950 (BglX) [QBI09521.1]
GH4 (7): DVJ72_07190 [QBI06689.1]; DVJ72_03840 [QBI06100.1]; DVJ72_04260 [QBI06168.1]; DVJ72_06470 [QBI06559.1]; DVJ72_15365 [QBI08158.1]; DVJ72_15980 [QBI08267.1]; DVJ72_17885 [QBI08619.1]
GH5+CBM35 (1): DVJ72_26000 [QBI10081.1]
GH8 (2): DVJ72_03160 [QBI05977.1]; DVJ72_03120 (BcsZ) [QBI05969.1]
GH13 (4): DVJ72_03420 [QBI06024.1]; DVJ72_07200 (TreC) [QBI06691.1]; DVJ72_18730 [QBI08773.1]; DVJ72_21880 [QBI09337.1]
GH18 (1): DVJ72_15150 [QBI08117.1]
GH19 (1): DVJ72_24345 [QBI09779.1]
GH23 (6): DVJ72_06145 [QBI06496.1]; DVJ72_08310 [QBI06877.1]; DVJ72_00210 (MltC) [QBI10355.1]; DVJ72_25030 (MltF) [QBI09901.1]; DVJ72_21245 (EmtA) [QBI09224.1]; DVJ72_16295 [QBI08326.1]
GH23+CBM50+CBM50 (1): DVJ72_09550 (MltD) [QBI07103.1]
GH24 (4): DVJ72_14710 [QBI08035.1]; DVJ72_13160 [QBI07754.1]; DVJ72_24600 [QBI09823.1]; DVJ72_16195 [QBI08308.1]
GH31 (2): DVJ72_12895 [QBI07707.1]; DVJ72_03850 (YicI) [QBI06102.1]
GH32 (2): DVJ72_11130 [QBI07395.1]; DVJ72_26935 [QBI10612.1]
GH33 (1): DVJ72_17565 [QBI08560.1]
GH36 (1): DVJ72_04860 [QBI06277.1]
GH37 (2): DVJ72_03055 (TreF) [QBI05957.1]; DVJ72_21235 [QBI09222.1]
GH39 (1): DVJ72_22610 [QBI09457.1]
GH42 (1): DVJ72_10675 [QBI07311.1]
GH43 (1): DVJ72_08965 [QBI07001.1]
GH43+CBM91 (2): DVJ72_07600 [QBI06757.1]; DVJ72_00640 [QBI05506.1]
GH53 (1): DVJ72_10670 [QBI07310.1]
GH77 (1): DVJ72_02615 [QBI05873.1]
GH78 (2): DVJ72_18660 [QBI08760.1]; DVJ72_19000 [QBI08823.1]
GH102 (1): DVJ72_26505 (MltA) [QBI10178.1]
GH103 (1): DVJ72_25820 (MltB) [QBI10046.1]
GH105 (1): DVJ72_21705 [QBI09310.1]
GH108 (1): DVJ72_15820 [QBI08244.1]
GH186 (2): DVJ72_14190 (MdoG) [QBI10484.1]; DVJ72_19300 [QBI08879.1]
GHnc (5): DVJ72_03415 [QBI06023.1]; DVJ72_00465 [QBI05475.1]; DVJ72_22140 [QBI09379.1]; DVJ72_28525 [QBI10789.1]; DVJ72_14365 (YceG) [QBI10490.1]
GT2 (10): DVJ72_02935 [QBI05935.1]; DVJ72_03180 (BcsA) [QBI05981.1]; DVJ72_14195 (MdoH) [QBI07943.1]; DVJ72_03550 [QBI06047.1]; DVJ72_03615 [QBI06059.1]; DVJ72_03625 [QBI06061.1]; DVJ72_06525 (PgaC) [QBI06570.1]; DVJ72_03130 [QBI05971.1]; DVJ72_22510 [QBI09438.1]; DVJ72_22625 [QBI09460.1]
GT4 (5): DVJ72_03605 [QBI06057.1]; DVJ72_03610 [QBI06058.1]; DVJ72_22605 [QBI09456.1]; DVJ72_22615 [QBI09458.1]; DVJ72_22490 (fragment) [QBI09435.1]
GT5 (1): DVJ72_02675 (GlgA) [QBI05884.1]
GT9 (5): DVJ72_15040 [QBI08097.1]; DVJ72_03575 (RfaC) [QBI06052.1]; DVJ72_03570 (RfaF) [QBI06051.1]; DVJ72_03590 (fragment) [QBI06054.1]; DVJ72_03600 (RfaQ) [QBI06056.1]
GT19 (1): DVJ72_09395 (LpxB) [QBI07080.1]
GT20 (1): DVJ72_21720 [QBI09313.1]
GT26 (1): DVJ72_05350 [QBI06363.1]
GT28 (1): DVJ72_08860 (MurG) [QBI06981.1]
GT30 (1): DVJ72_03620 [QBI06060.1]
GT35 (2): DVJ72_02620 [QBI05874.1]; DVJ72_02670 [QBI05883.1]
GT51 (4): DVJ72_01665 [QBI05695.1]; DVJ72_02520 [QBI05857.1]; DVJ72_09235 [QBI07051.1]; DVJ72_25195 [QBI09933.1]
GT56 (1): DVJ72_05340 [QBI06361.1]
GT73 (1): DVJ72_03580 [QBI06053.1]
GT83 (1): DVJ72_02920 [QBI05932.1]
GT111+GT8 (1): DVJ72_22520 [QBI09440.1]
GT119 (2): DVJ72_08855 (FtsW) [QBI06980.1]; DVJ72_11935 (RodA) [QBI07545.1]
GT120 (1): DVJ72_05345 [QBI06362.1]
GT121 (1): DVJ72_03585 [QBI10388.1]
GTnc (1): DVJ72_22620 [QBI09459.1]
PL22 (1): DVJ72_26960 [QBI10265.1]
CE4 (1): DVJ72_18445 (PuuE) [QBI08721.1]
CE4+GH153 (1): DVJ72_06530 (PgaB) [QBI06571.1]
CE8 (1): DVJ72_12545 [QBI07640.1]
CE9 (1): DVJ72_12100 [QBI07568.1]
CE11 (1): DVJ72_08890 [QBI06987.1]
CBM34+GH13 (1): DVJ72_10225 (MalZ) [QBI07224.1]
CBM41+CBM48+GH13 (1): DVJ72_09220 (PulA) [QBI07049.1]
CBM48+GH13 (2): DVJ72_02690 (GlgB) [QBI05887.1]; DVJ72_02685 (GlgX) [QBI05886.1]
CBM50 (4): DVJ72_21615 (MepM) [QBI09292.1]; DVJ72_26185 (NlpD) [QBI10117.1]; DVJ72_18095 (LysM) [QBI08656.1]; DVJ72_27220 [QBI10312.1]